Fatty acid elongation - Ursus arctos (brown bear)
KEGG pathway uah00062
Organism: Ursus arctos (brown bear) (Eukaryotes > Animals > Mammals > Carnivora)
Derived from the reference map by orthology, which does not show that the pathway is active here.
Class: Metabolism > Lipid metabolism

Fatty acid elongation in mitochondria (module M00085, complete in this genome):
Step 1: Acyl-CoA + Acetyl-CoA => 3-Oxoacyl-CoA. Acyl-CoA + Acetyl-CoA <=> CoA + 3-Oxoacyl-CoA (R00391, EC 2.3.1.16). Catalysed by acetyl-CoA acyltransferase 2: ACAA2 (113253408); acetyl-CoA acyltransferase: HADHB (113270781).
Step 2: 3-Oxoacyl-CoA <=> (3S)-3-Hydroxyacyl-CoA. (3S)-3-Hydroxyacyl-CoA + NAD+ <=> 3-Oxoacyl-CoA + NADH + H+ (R01778, EC 1.1.1.211, 1.1.1.35). Catalysed by 3-hydroxyacyl-CoA dehydrogenase: HADH (113255543); enoyl-CoA hydratase / long-chain 3-hydroxyacyl-CoA dehydrogenase: HADHA (113270772).
Step 3: (3S)-3-Hydroxyacyl-CoA <=> trans-2,3-Dehydroacyl-CoA. (3S)-3-Hydroxyacyl-CoA <=> trans-2,3-Dehydroacyl-CoA + H2O (R02685, EC 4.2.1.17). Catalysed by enoyl-CoA hydratase: ECHS1 (113252096); enoyl-CoA hydratase / long-chain 3-hydroxyacyl-CoA dehydrogenase: HADHA.
Step 4: trans-2,3-Dehydroacyl-CoA => Acyl-CoA. Acyl-CoA + NADP+ <=> trans-2,3-Dehydroacyl-CoA + NADPH + H+ (R07162, EC 1.3.1.38). Catalysed by mitochondrial enoyl-[acyl-carrier protein] reductase / trans-2-enoyl-CoA reductase: MECR (113268395).
Step 5: From the substrate of step 1: Butanoyl-CoA + Acetyl-CoA => 3-Oxohexanoyl-CoA. Acetyl-CoA + Butanoyl-CoA <=> CoA + 3-Oxohexanoyl-CoA (R01177, EC 2.3.1.16). Catalysed by acetyl-CoA acyltransferase 2: ACAA2; acetyl-CoA acyltransferase: HADHB.
Step 6: 3-Oxohexanoyl-CoA <=> (S)-Hydroxyhexanoyl-CoA. (S)-Hydroxyhexanoyl-CoA + NAD+ <=> 3-Oxohexanoyl-CoA + NADH + H+ (R04748, EC 1.1.1.211, 1.1.1.35). Catalysed by 3-hydroxyacyl-CoA dehydrogenase: HADH; enoyl-CoA hydratase / long-chain 3-hydroxyacyl-CoA dehydrogenase: HADHA.
Step 7: (S)-Hydroxyhexanoyl-CoA <=> trans-Hex-2-enoyl-CoA. (S)-Hydroxyhexanoyl-CoA <=> trans-Hex-2-enoyl-CoA + H2O (R04749, EC 4.2.1.17). Catalysed by enoyl-CoA hydratase: ECHS1; enoyl-CoA hydratase / long-chain 3-hydroxyacyl-CoA dehydrogenase: HADHA.
Step 8: trans-Hex-2-enoyl-CoA => Hexanoyl-CoA. trans-Hex-2-enoyl-CoA + NADPH + H+ <=> Hexanoyl-CoA + NADP+ (R06985, EC 1.3.1.38). Catalysed by mitochondrial enoyl-[acyl-carrier protein] reductase / trans-2-enoyl-CoA reductase: MECR.
Step 9: Hexanoyl-CoA + Acetyl-CoA => 3-Oxooctanoyl-CoA. Hexanoyl-CoA + Acetyl-CoA <=> CoA + 3-Oxooctanoyl-CoA (R04747, EC 2.3.1.16). Catalysed by acetyl-CoA acyltransferase 2: ACAA2; acetyl-CoA acyltransferase: HADHB.
Step 10: 3-Oxooctanoyl-CoA <=> (S)-3-Hydroxyoctanoyl-CoA. (S)-3-Hydroxyoctanoyl-CoA + NAD+ <=> 3-Oxooctanoyl-CoA + NADH + H+ (R04745, EC 1.1.1.211, 1.1.1.35). Catalysed by 3-hydroxyacyl-CoA dehydrogenase: HADH; enoyl-CoA hydratase / long-chain 3-hydroxyacyl-CoA dehydrogenase: HADHA.
Step 11: (S)-3-Hydroxyoctanoyl-CoA <=> trans-Oct-2-enoyl-CoA. (S)-3-Hydroxyoctanoyl-CoA <=> trans-Oct-2-enoyl-CoA + H2O (R04746, EC 4.2.1.17). Catalysed by enoyl-CoA hydratase: ECHS1; enoyl-CoA hydratase / long-chain 3-hydroxyacyl-CoA dehydrogenase: HADHA.
Step 12: trans-Oct-2-enoyl-CoA => Octanoyl-CoA. Octanoyl-CoA + NADP+ <=> trans-Oct-2-enoyl-CoA + NADPH + H+ (R03776, EC 1.3.1.38). Catalysed by mitochondrial enoyl-[acyl-carrier protein] reductase / trans-2-enoyl-CoA reductase: MECR.
Step 13: Octanoyl-CoA + Acetyl-CoA => 3-Oxodecanoyl-CoA. Octanoyl-CoA + Acetyl-CoA <=> CoA + 3-Oxodecanoyl-CoA (R03778, EC 2.3.1.16). Catalysed by acetyl-CoA acyltransferase 2: ACAA2; acetyl-CoA acyltransferase: HADHB.
Step 14: 3-Oxodecanoyl-CoA <=> (S)-Hydroxydecanoyl-CoA. (S)-Hydroxydecanoyl-CoA + NAD+ <=> 3-Oxodecanoyl-CoA + NADH + H+ (R04743, EC 1.1.1.211, 1.1.1.35). Catalysed by 3-hydroxyacyl-CoA dehydrogenase: HADH; enoyl-CoA hydratase / long-chain 3-hydroxyacyl-CoA dehydrogenase: HADHA.
Step 15: (S)-Hydroxydecanoyl-CoA <=> trans-Dec-2-enoyl-CoA. (S)-Hydroxydecanoyl-CoA <=> trans-Dec-2-enoyl-CoA + H2O (R04744, EC 4.2.1.17). Catalysed by enoyl-CoA hydratase: ECHS1; enoyl-CoA hydratase / long-chain 3-hydroxyacyl-CoA dehydrogenase: HADHA.
Step 16: trans-Dec-2-enoyl-CoA => Decanoyl-CoA. Decanoyl-CoA + NADP+ <=> trans-Dec-2-enoyl-CoA + NADPH + H+ (R04753, EC 1.3.1.38). Catalysed by mitochondrial enoyl-[acyl-carrier protein] reductase / trans-2-enoyl-CoA reductase: MECR.
Step 17: Decanoyl-CoA + Acetyl-CoA => 3-Oxododecanoyl-CoA. Decanoyl-CoA + Acetyl-CoA <=> CoA + 3-Oxododecanoyl-CoA (R04742, EC 2.3.1.16). Catalysed by acetyl-CoA acyltransferase 2: ACAA2; acetyl-CoA acyltransferase: HADHB.
Step 18: 3-Oxododecanoyl-CoA <=> (S)-3-Hydroxydodecanoyl-CoA. (S)-3-Hydroxydodecanoyl-CoA + NAD+ <=> 3-Oxododecanoyl-CoA + NADH + H+ (R04741, EC 1.1.1.211, 1.1.1.35). Catalysed by 3-hydroxyacyl-CoA dehydrogenase: HADH; enoyl-CoA hydratase / long-chain 3-hydroxyacyl-CoA dehydrogenase: HADHA.
Step 19: (S)-3-Hydroxydodecanoyl-CoA <=> 2-trans-Dodecenoyl-CoA. (S)-3-Hydroxydodecanoyl-CoA <=> 2-trans-Dodecenoyl-CoA + H2O (R04170, EC 4.2.1.17). Catalysed by enoyl-CoA hydratase: ECHS1; enoyl-CoA hydratase / long-chain 3-hydroxyacyl-CoA dehydrogenase: HADHA.
Step 20: 2-trans-Dodecenoyl-CoA => Lauroyl-CoA. Lauroyl-CoA + NADP+ <=> 2-trans-Dodecenoyl-CoA + NADPH + H+ (R03856, EC 1.3.1.38). Catalysed by mitochondrial enoyl-[acyl-carrier protein] reductase / trans-2-enoyl-CoA reductase: MECR.
Step 21: Lauroyl-CoA + Acetyl-CoA => 3-Oxotetradecanoyl-CoA. Lauroyl-CoA + Acetyl-CoA <=> CoA + 3-Oxotetradecanoyl-CoA (R03858, EC 2.3.1.16). Catalysed by acetyl-CoA acyltransferase 2: ACAA2; acetyl-CoA acyltransferase: HADHB.
Step 22: 3-Oxotetradecanoyl-CoA <=> (S)-3-Hydroxytetradecanoyl-CoA. (S)-3-Hydroxytetradecanoyl-CoA + NAD+ <=> 3-Oxotetradecanoyl-CoA + NADH (R04739, EC 1.1.1.211, 1.1.1.35). Catalysed by 3-hydroxyacyl-CoA dehydrogenase: HADH; enoyl-CoA hydratase / long-chain 3-hydroxyacyl-CoA dehydrogenase: HADHA.
Step 23: (S)-3-Hydroxytetradecanoyl-CoA <=> trans-Tetradec-2-enoyl-CoA. (S)-3-Hydroxytetradecanoyl-CoA <=> trans-Tetradec-2-enoyl-CoA + H2O (R04740, EC 4.2.1.17). Catalysed by enoyl-CoA hydratase: ECHS1; enoyl-CoA hydratase / long-chain 3-hydroxyacyl-CoA dehydrogenase: HADHA.
Step 24: trans-Tetradec-2-enoyl-CoA => Tetradecanoyl-CoA. Tetradecanoyl-CoA + NADP+ <=> trans-Tetradec-2-enoyl-CoA + NADPH + H+ (R03989, EC 1.3.1.38). Catalysed by mitochondrial enoyl-[acyl-carrier protein] reductase / trans-2-enoyl-CoA reductase: MECR.
Step 25: Tetradecanoyl-CoA + Acetyl-CoA => 3-Oxopalmitoyl-CoA. Tetradecanoyl-CoA + Acetyl-CoA <=> CoA + 3-Oxopalmitoyl-CoA (R03991, EC 2.3.1.16). Catalysed by acetyl-CoA acyltransferase 2: ACAA2; acetyl-CoA acyltransferase: HADHB.
Step 26: 3-Oxopalmitoyl-CoA <=> (S)-3-Hydroxyhexadecanoyl-CoA. (S)-3-Hydroxyhexadecanoyl-CoA + NAD+ <=> 3-Oxopalmitoyl-CoA + NADH + H+ (R04737, EC 1.1.1.211, 1.1.1.35). Catalysed by 3-hydroxyacyl-CoA dehydrogenase: HADH; enoyl-CoA hydratase / long-chain 3-hydroxyacyl-CoA dehydrogenase: HADHA.
Step 27: (S)-3-Hydroxyhexadecanoyl-CoA <=> trans-Hexadec-2-enoyl-CoA. (S)-3-Hydroxyhexadecanoyl-CoA <=> trans-Hexadec-2-enoyl-CoA + H2O (R04738, EC 4.2.1.17). Catalysed by enoyl-CoA hydratase: ECHS1; enoyl-CoA hydratase / long-chain 3-hydroxyacyl-CoA dehydrogenase: HADHA.
Step 28: trans-Hexadec-2-enoyl-CoA => Palmitoyl-CoA. Palmitoyl-CoA + NADP+ <=> trans-Hexadec-2-enoyl-CoA + NADPH + H+ (R01278, EC 1.3.1.38). Catalysed by mitochondrial enoyl-[acyl-carrier protein] reductase / trans-2-enoyl-CoA reductase: MECR.

Further reactions:
- Palmitoyl-CoA => Hexadecanoic acid. Palmitoyl-CoA + H2O <=> CoA + Hexadecanoic acid (R01274, EC 3.1.2.2, 3.1.2.22). Catalysed by acyl-coenzyme A thioesterase 1/2/4: 113249573, 113270361, 130544777, 130544778; palmitoyl-protein thioesterase: PPT2 (113243752), PPT1 (113268238); acyl-coenzyme A thioesterase 7: ACOT7 (113270572).
- Malonyl-CoA + Very-long-chain acyl-CoA => Very-long-chain 3-oxoacyl-CoA. Very-long-chain acyl-CoA + Malonyl-CoA <=> Very-long-chain 3-oxoacyl-CoA + CO2 + CoA (R10825, EC 2.3.1.199). Catalysed by elongation of very long chain fatty acids protein 6: ELOVL6 (113255564); elongation of very long chain fatty acids protein 2: ELOVL2 (113264241); elongation of very long chain fatty acids protein 5: ELOVL5 (113261178); elongation of very long chain fatty acids protein 1: ELOVL1 (113254789); elongation of very long chain fatty acids protein 3: ELOVL3 (113251865); elongation of very long chain fatty acids protein 4: ELOVL4 (113261082); elongation of very long chain fatty acids protein 7: ELOVL7 (113255309).
- Very-long-chain 3-oxoacyl-CoA => Very-long-chain (3R)-3-hydroxyacyl-CoA. Very-long-chain (3R)-3-hydroxyacyl-CoA + NADP+ <=> Very-long-chain 3-oxoacyl-CoA + NADPH + H+ (R10826, EC 1.1.1.330). Catalysed by 17beta-estradiol 17-dehydrogenase / very-long-chain 3-oxoacyl-CoA reductase: HSD17B12 (113265017).
- Very-long-chain (3R)-3-hydroxyacyl-CoA => Very-long-chain trans-2,3-dehydroacyl-CoA. Very-long-chain (3R)-3-hydroxyacyl-CoA <=> Very-long-chain trans-2,3-dehydroacyl-CoA + H2O (R10827, EC 4.2.1.134). Catalysed by very-long-chain (3R)-3-hydroxyacyl-CoA dehydratase: HACD2 (113252377), HACD1 (113241365), HACD4 (113260582), HACD3 (113240874).
- Very-long-chain trans-2,3-dehydroacyl-CoA => Long-chain acyl-CoA. Very-long-chain acyl-CoA + NADP+ <=> Very-long-chain trans-2,3-dehydroacyl-CoA + NADPH + H+ (R10828, EC 1.3.1.93). Catalysed by very-long-chain enoyl-CoA reductase: TECR (113247156).
- Long-chain acyl-CoA => Long-chain fatty acid. Long-chain acyl-CoA + H2O <=> Long-chain fatty acid + CoA (R09450, EC 3.1.2.2). Catalysed by acyl-coenzyme A thioesterase 1/2/4: 113249573, 113270361, 130544777, 130544778; acyl-coenzyme A thioesterase THEM4: THEM4 (113246173); acyl-coenzyme A thioesterase 7: ACOT7; acyl-coenzyme A thioesterase THEM5: THEM5 (113246103).

Compounds on the reference map, across all species:
Acetyl-CoA; Acyl-CoA; Malonyl-CoA; Butanoyl-CoA; Palmitoyl-CoA; Fatty acid; Hexadecanoic acid; 3-Oxoacyl-CoA; 2,3-Dehydroacyl-CoA; Long-chain fatty acid; (3S)-3-Hydroxyacyl-CoA; trans-2,3-Dehydroacyl-CoA; Lauroyl-CoA; Octanoyl-CoA; Tetradecanoyl-CoA; Long-chain acyl-CoA; 2-trans-Dodecenoyl-CoA; (S)-3-Hydroxyhexadecanoyl-CoA; 3-Oxopalmitoyl-CoA; (S)-3-Hydroxytetradecanoyl-CoA; 3-Oxotetradecanoyl-CoA; (S)-3-Hydroxydodecanoyl-CoA; 3-Oxododecanoyl-CoA; (S)-Hydroxydecanoyl-CoA; 3-Oxodecanoyl-CoA; (S)-3-Hydroxyoctanoyl-CoA; 3-Oxooctanoyl-CoA; (S)-Hydroxyhexanoyl-CoA; 3-Oxohexanoyl-CoA; Hexanoyl-CoA; trans-Hex-2-enoyl-CoA; trans-Hexadec-2-enoyl-CoA; trans-Tetradec-2-enoyl-CoA; Decanoyl-CoA; trans-Dec-2-enoyl-CoA; trans-Oct-2-enoyl-CoA; Very-long-chain acyl-CoA; Very-long-chain 3-oxoacyl-CoA; Very-long-chain (3R)-3-hydroxyacyl-CoA; Very-long-chain trans-2,3-dehydroacyl-CoA

Modules complete in this genome:
- Fatty acid elongation in endoplasmic reticulum (M00415)
- Fatty acid elongation in mitochondria (M00085)

Related pathways:
- Fatty acid degradation
